# Cysteine and methionine metabolism - Francisella uliginis
KEGG pathway frx00270
Organism: Francisella uliginis (Prokaryotes > Bacteria > other Gammaproteobacteria > Francisella)
Genes are placed on KEGG's reference pathway by orthology. The organism may not use every step.
Class: Metabolism > Amino acid metabolism

Cysteine and methionine are sulfur-containing amino acids. Cysteine is synthesized from serine through different pathways in different organism groups. In bacteria and plants, cysteine is converted from serine (via acetylserine) by transfer of hydrogen sulfide. In animals, methionine-derived homocysteine is used as sulfur source and its condensation product with serine (cystathionine) is converted to cysteine. Cysteine is metabolized to pyruvate in multiple routes. Methionine is an essential amino acid, which animals cannot synthesize. In bacteria and plants, methionine is synthesized from aspartate. S-Adenosylmethionine (SAM), synthesized from methionine and ATP, is a methyl group donor in many important transfer reactions including DNA methylation for regulation of gene expression. SAM may also be used to regenerate methionine in the methionine salvage pathway.

## Methionine biosynthesis, aspartate => homoserine => methionine (module M00017, partly present)
(1) L-Aspartate => 4-Phospho-L-aspartate. ATP + L-Aspartate <=> ADP + 4-Phospho-L-aspartate (R00480, EC 2.7.2.4). Catalysed by aspartate kinase: F7310_09585, F7310_01660; bifunctional aspartokinase / homoserine dehydrogenase 1: F7310_07915.
(2) 4-Phospho-L-aspartate => L-Aspartate 4-semialdehyde. L-Aspartate 4-semialdehyde + Orthophosphate + NADP+ <=> 4-Phospho-L-aspartate + NADPH + H+ (R02291, EC 1.2.1.11). Catalysed by aspartate-semialdehyde dehydrogenase: F7310_07920.
(3) L-Aspartate 4-semialdehyde <=> L-Homoserine. L-Homoserine + NAD+ <=> L-Aspartate 4-semialdehyde + NADH + H+ (R01773, EC 1.1.1.3). Catalysed by bifunctional aspartokinase / homoserine dehydrogenase 1: F7310_07915. Alternatively: L-Homoserine + NADP+ <=> L-Aspartate 4-semialdehyde + NADPH + H+ (R01775, EC 1.1.1.3). Catalysed by bifunctional aspartokinase / homoserine dehydrogenase 1: F7310_07915.
(4) L-Homoserine <=> O-Succinyl-L-homoserine. Succinyl-CoA + L-Homoserine <=> CoA + O-Succinyl-L-homoserine (R01777, EC 2.3.1.46). Catalysed by homoserine O-succinyltransferase/O-acetyltransferase: F7310_08005.
(5) O-Succinyl-L-homoserine => L-Cystathionine. Reaction R03260. No gene is listed for this step.
(6) From the product of step 3: L-Homoserine => O-Phospho-L-homoserine. ATP + L-Homoserine <=> ADP + O-Phospho-L-homoserine (R01771, EC 2.7.1.39). Catalysed by homoserine kinase: F7310_07910.
(7) O-Phospho-L-homoserine => L-Cystathionine. Reaction R13363. No gene is listed for this step.
(8) L-Cystathionine => L-Homocysteine. Reaction R01286. No gene is listed for this step.
(9) L-Homocysteine => L-Methionine. Reaction R00946 or R04405. No gene is listed for this step.

## Methionine degradation (module M00035, partly present)
(1) L-Methionine => S-Adenosyl-L-methionine. Orthophosphate + Diphosphate + S-Adenosyl-L-methionine <=> ATP + L-Methionine + H2O (R00177, EC 2.5.1.6). Catalysed by S-adenosylmethionine synthetase: F7310_08960.
(2) S-Adenosyl-L-methionine => S-Adenosyl-L-homocysteine. S-Adenosyl-L-methionine + DNA cytosine <=> S-Adenosyl-L-homocysteine + 5-Methylcytosine in DNA (R04858, EC 2.1.1.37). Catalysed by DNA (cytosine-5)-methyltransferase 1: F7310_03095.
(3) S-Adenosyl-L-homocysteine => L-Homocysteine. Reaction R00192. No gene is listed for this step.
(4) L-Serine + L-Homocysteine => L-Cystathionine. Reaction R01290. No gene is listed for this step.

## Further reactions
* 5'-Methylthioadenosine => 5-Methylthio-D-ribose. 5'-Methylthioadenosine + H2O <=> Adenine + 5-Methylthio-D-ribose (R01401, EC 3.2.2.9). Catalysed by adenosylhomocysteine/aminodeoxyfutalosine nucleosidase: F7310_08165.
* 5'-Methylthioadenosine => S-Methyl-5-thio-D-ribose 1-phosphate. 5'-Methylthioadenosine + Orthophosphate <=> Adenine + S-Methyl-5-thio-D-ribose 1-phosphate (R01402, EC 2.4.2.28). Catalysed by purine-nucleoside/S-methyl-5'-thioadenosine phosphorylase / adenosine deaminase: F7310_06260.
* S-Adenosyl-L-homocysteine => S-Ribosyl-L-homocysteine. S-Adenosyl-L-homocysteine + H2O <=> S-Ribosyl-L-homocysteine + Adenine (R00194, EC 3.2.2.9). Catalysed by adenosylhomocysteine/aminodeoxyfutalosine nucleosidase: F7310_08165.
* L-Cystathionine <=> L-Cysteine. L-Cystathionine + H2O <=> L-Cysteine + Ammonia + 2-Oxobutanoate (R01001, EC 4.4.1.1). Catalysed by cystathionine gamma-lyase: F7310_00645.
* Methanethiol => L-Methionine. O-Acetyl-L-homoserine + Methanethiol <=> L-Methionine + Acetate (R00651, EC 2.5.1.49). Catalysed by O-acetylhomoserine (thiol)-lyase: F7310_08010.
* L-Homocysteine => L-Methionine. Betaine + L-Homocysteine <=> N,N-Dimethylglycine + L-Methionine (R02821, EC 2.1.1.5). Catalysed by betaine-homocysteine S-methyltransferase: F7310_00640.
* L-Homoserine => O-Acetyl-L-homoserine. Acetyl-CoA + L-Homoserine <=> CoA + O-Acetyl-L-homoserine (R01776, EC 2.3.1.31). Catalysed by homoserine O-succinyltransferase/O-acetyltransferase: F7310_08005.
* O-Acetyl-L-homoserine => L-Homocysteine. O-Acetyl-L-homoserine + Hydrogen sulfide <=> L-Homocysteine + Acetate (R01287, EC 2.5.1.49). Catalysed by O-acetylhomoserine (thiol)-lyase: F7310_08010.
* O-Acetyl-L-homoserine => L-Homocysteine. O-Acetyl-L-homoserine + Thiosulfate + Thioredoxin + H+ <=> L-Homocysteine + Sulfite + Thioredoxin disulfide + Acetate (R02026). Catalysed by O-acetylhomoserine (thiol)-lyase: F7310_08010.
* 2-Oxobutanoate <=> (S)-2-Aminobutanoate. (S)-2-Aminobutanoate + 2-Oxoglutarate <=> 2-Oxobutanoate + L-Glutamate (R10991, EC 2.6.1.42). Catalysed by branched-chain amino acid aminotransferase: F7310_00275.
* (S)-2-Aminobutanoate => gamma-L-Glutamyl-L-2-aminobutyrate. ATP + L-Glutamate + (S)-2-Aminobutanoate <=> ADP + Orthophosphate + gamma-L-Glutamyl-L-2-aminobutyrate (R10993, EC 6.3.2.2). Catalysed by glutamate---cysteine ligase: F7310_01505.
* gamma-L-Glutamyl-L-2-aminobutyrate => Ophthalmate. ATP + gamma-L-Glutamyl-L-2-aminobutyrate + Glycine <=> ADP + Orthophosphate + Ophthalmate (R10994, EC 6.3.2.3). Catalysed by glutathione synthase: F7310_05195.
* L-Cysteine <=> Pyruvate. L-Cysteine + H2O <=> Hydrogen sulfide + Pyruvate + Ammonia (R00782, EC 4.4.1.1). Catalysed by cystathionine gamma-lyase: F7310_00645.
* 3-Sulfino-L-alanine <=> L-Alanine + Sulfur dioxide (R00863, EC 4.1.1.12). Catalysed by aspartate 4-decarboxylase: F7310_01935.
* 3-Sulfino-L-alanine => 3-Sulfinylpyruvate. 3-Sulfino-L-alanine + 2-Oxoglutarate <=> 3-Sulfinylpyruvate + L-Glutamate (R02619, EC 2.6.1.1). Catalysed by aspartate aminotransferase: F7310_05610, F7310_02210.
* Mercaptopyruvate => Pyruvate. Mercaptopyruvate + Thioredoxin <=> Hydrogen sulfide + Pyruvate + Thioredoxin disulfide (R03105, EC 2.8.1.2). Catalysed by thiosulfate/3-mercaptopyruvate sulfurtransferase: F7310_00590.
* L-Cysteine <=> Mercaptopyruvate. L-Cysteine + 2-Oxoglutarate <=> Mercaptopyruvate + Glutamate (R00896, EC 2.6.1.1). Catalysed by aspartate aminotransferase: F7310_05610, F7310_02210.
* L-Cysteate <=> 3-Sulfopyruvate. L-Cysteate + 2-Oxoglutarate <=> 3-Sulfopyruvate + L-Glutamate (R02433, EC 2.6.1.1). Catalysed by aspartate aminotransferase: F7310_05610, F7310_02210.
* L-Cystine => Thiocysteine. L-Cystine + H2O <=> Pyruvate + Ammonia + Thiocysteine (R02408, EC 4.4.1.1). Catalysed by cystathionine gamma-lyase: F7310_00645.
* L-Serine => Dehydroalanine. L-Serine <=> Dehydroalanine + H2O (R00590, EC 4.3.1.17). Catalysed by L-serine dehydratase: F7310_03810.
* O-Phospho-L-serine <=> 3-Phosphonooxypyruvate. O-Phospho-L-serine + 2-Oxoglutarate <=> 3-Phosphonooxypyruvate + L-Glutamate (R04173, EC 2.6.1.52). Catalysed by phosphoserine aminotransferase: F7310_05805.
* 3-Phosphonooxypyruvate <=> 3-Phospho-D-glycerate. 3-Phospho-D-glycerate + NAD+ <=> 3-Phosphonooxypyruvate + NADH + H+ (R01513, EC 1.1.1.95). Catalysed by D-3-phosphoglycerate dehydrogenase / 2-oxoglutarate reductase: F7310_03615.
* 1-Aminocyclopropane-1-carboxylate => 2-Oxobutanoate. 1-Aminocyclopropane-1-carboxylate + H2O <=> 2-Oxobutanoate + Ammonia (R00997, EC 3.5.99.7). Catalysed by 1-aminocyclopropane-1-carboxylate deaminase: F7310_06305.
* (2R)-3-Sulfolactate <=> 3-Sulfopyruvate. (2R)-3-Sulfolactate + NAD+ <=> 3-Sulfopyruvate + NADH + H+ (R07136, EC 1.1.1.37). Catalysed by malate dehydrogenase: F7310_05410.
